A KEGG organism pathway
Organism: Acidovorax ebreus (Prokaryotes > Bacteria > Betaproteobacteria > Diaphorobacter)
Genes are placed on KEGG's reference pathway by orthology. The organism may not use every step.

## Reaction sequence 1 (genes listed for only part of it)
Step 1: Acetyl-CoA <=> Acetoacetyl-CoA. 2 Acetyl-CoA <=> CoA + Acetoacetyl-CoA (R00238, EC 2.3.1.9). Catalysed by acetyl-CoA C-acetyltransferase: Dtpsy_0032, Dtpsy_0142, Dtpsy_1682, Dtpsy_1734, Dtpsy_1542, Dtpsy_3054, Dtpsy_2019, Dtpsy_3019.
Step 2: Acetoacetyl-CoA + Acetyl-CoA => (S)-3-Hydroxy-3-methylglutaryl-CoA. Reaction R01978. No gene is listed for this step.
Step 3: (S)-3-Hydroxy-3-methylglutaryl-CoA => Acetoacetate + Acetyl-CoA. (S)-3-Hydroxy-3-methylglutaryl-CoA <=> Acetyl-CoA + Acetoacetate (R01360, EC 4.1.3.4). Catalysed by hydroxymethylglutaryl-CoA lyase: Dtpsy_2358, Dtpsy_2490, Dtpsy_3038.
Step 4: Acetoacetate <=> (R)-3-Hydroxybutanoate. (R)-3-Hydroxybutanoate + NAD+ <=> Acetoacetate + NADH + H+ (R01361, EC 1.1.1.30). Catalysed by 3-hydroxybutyrate dehydrogenase: Dtpsy_2498.
Step 5: From the product of step 3: Acetoacetate => Acetone. Reaction R01366. No gene is listed for this step.

## Further reactions
  Succinate semialdehyde => Succinate. Succinate semialdehyde + NAD+ + H2O <=> Succinate + NADH + H+ (R00713, EC 1.2.1.16). Catalysed by succinate-semialdehyde dehydrogenase / glutarate-semialdehyde dehydrogenase: Dtpsy_1778, Dtpsy_0944.
  Succinate semialdehyde => Succinate. Succinate semialdehyde + NADP+ + H2O <=> Succinate + NADPH + H+ (R00714, EC 1.2.1.16, 1.2.1.79). Catalysed by succinate-semialdehyde dehydrogenase / glutarate-semialdehyde dehydrogenase: Dtpsy_1778, Dtpsy_0944.
  Acetoacetate <=> Acetoacetyl-CoA. Succinyl-CoA + Acetoacetate <=> Succinate + Acetoacetyl-CoA (R00410, EC 2.8.3.5). Catalysed by 3-oxoacid CoA-transferase subunit A: Dtpsy_1762; 3-oxoacid CoA-transferase subunit B: Dtpsy_1763.
  Acetoacetate => Acetoacetyl-CoA. ATP + Acetoacetate + CoA <=> AMP + Diphosphate + Acetoacetyl-CoA (R01357, EC 6.2.1.16). Catalysed by acetoacetyl-CoA synthetase: Dtpsy_0074.
  Succinate <=> Fumarate. Quinone + Succinate <=> Hydroquinone + Fumarate (R02164, EC 1.3.5.1). Catalysed by succinate dehydrogenase flavoprotein subunit: Dtpsy_2285; succinate dehydrogenase iron-sulfur subunit: Dtpsy_2286; succinate dehydrogenase cytochrome b subunit: Dtpsy_2283; succinate dehydrogenase membrane anchor subunit: Dtpsy_2284.
  (R)-Malate <=> Pyruvate. (R)-Malate + NAD+ <=> Pyruvate + CO2 + NADH + H+ (R00215, EC 1.1.1.83). Catalysed by tartrate dehydrogenase/decarboxylase / D-malate dehydrogenase: Dtpsy_1040, Dtpsy_2349.
  Pyruvate => (S)-2-Acetolactate. (S)-2-Acetolactate + CO2 <=> 2 Pyruvate (R00226, EC 2.2.1.6). Catalysed by acetolactate synthase I/II/III large subunit: Dtpsy_1340, Dtpsy_2811, Dtpsy_1953; acetolactate synthase I/III small subunit: Dtpsy_1952.
  Butanoyl-CoA => Crotonoyl-CoA. Butanoyl-CoA + FAD <=> FADH2 + Crotonoyl-CoA (R01175, EC 1.3.8.1). Catalysed by butyryl-CoA dehydrogenase: Dtpsy_3052.
  Crotonoyl-CoA <=> (S)-3-Hydroxybutanoyl-CoA. (S)-3-Hydroxybutanoyl-CoA <=> Crotonoyl-CoA + H2O (R03026, EC 4.2.1.17). Catalysed by enoyl-CoA hydratase: Dtpsy_2933.
  (S)-3-Hydroxybutanoyl-CoA <=> Acetoacetyl-CoA. (S)-3-Hydroxybutanoyl-CoA + NAD+ <=> Acetoacetyl-CoA + NADH + H+ (R01975, EC 1.1.1.35). Catalysed by 3-hydroxyacyl-CoA dehydrogenase: Dtpsy_2020, Dtpsy_3020, Dtpsy_0573.
  (S)-3-Hydroxybutanoyl-CoA <=> Acetoacetyl-CoA. (S)-3-Hydroxybutanoyl-CoA + NADP+ <=> Acetoacetyl-CoA + NADPH + H+ (R01976, EC 1.1.1.157). Catalysed by 3-hydroxybutyryl-CoA dehydrogenase: Dtpsy_0476, Dtpsy_1941.
  (R)-3-Hydroxybutanoyl-CoA <=> Acetoacetyl-CoA. (R)-3-Hydroxybutanoyl-CoA + NADP+ <=> Acetoacetyl-CoA + NADPH + H+ (R01977, EC 1.1.1.36). Catalysed by acetoacetyl-CoA reductase: Dtpsy_1310, Dtpsy_1895.
  (R)-3-Hydroxybutanoyl-CoA <=> Poly-beta-hydroxybutyrate. n (R)-3-Hydroxybutanoyl-CoA <=> Poly-beta-hydroxybutyrate + n CoA (R04254, EC 2.3.1.304). Catalysed by poly[(R)-3-hydroxyalkanoate] polymerase subunit PhaC: Dtpsy_1681, Dtpsy_1308.
  Poly-beta-hydroxybutyrate <=> (R)-3-((R)-3-Hydroxybutanoyloxy)butanoate. Poly-beta-hydroxybutyrate + H2O <=> Poly[(R)-3-hydroxybutanoate]x + (R)-3-((R)-3-Hydroxybutanoyloxy)butanoate (R05118, EC 3.1.1.75). Catalysed by poly(3-hydroxybutyrate) depolymerase: Dtpsy_1886.
  (R)-3-((R)-3-Hydroxybutanoyloxy)butanoate <=> (R)-3-Hydroxybutanoate. (R)-3-((R)-3-Hydroxybutanoyloxy)butanoate + H2O <=> 2 (R)-3-Hydroxybutanoate (R00048, EC 3.1.1.22). Catalysed by hydroxybutyrate-dimer hydrolase: Dtpsy_2060.
  4-Hydroxybutanoic acid <=> Succinate semialdehyde. 4-Hydroxybutanoic acid + NAD+ <=> Succinate semialdehyde + NADH + H+ (R01644, EC 1.1.1.61). Catalysed by 4-hydroxybutyrate dehydrogenase: Dtpsy_1993.
  Succinyl-CoA <=> Succinate. Succinyl-CoA + Acetate <=> Acetyl-CoA + Succinate (R10343, EC 2.8.3.18). Catalysed by succinyl-CoA:acetate CoA-transferase: Dtpsy_0066.

The pathway described above: Butanoate metabolism - Acidovorax ebreus
KEGG pathway dia00650
Class: Metabolism > Carbohydrate metabolism
